Organism: Sphingomonas parapaucimobilis NBRC 15100. Proteins placed by automatic annotation (unreviewed entries).

Member: tRNA (guanine(46)-N(7))-methyltransferase (EC 2.1.1.33). Genes: trmB (SP5_070_00640, A0A0A1WAF0)
  guanosine(46) in tRNA + S-adenosyl-L-methionine = N(7)-methylguanosine(46) in tRNA + S-adenosyl-L-homocysteine [RHEA:42708]

Pathway: N(7)-methylguanine-tRNA biosynthesis (trna modification) in Sphingomonas parapaucimobilis NBRC 15100.
